EMBL GEMs Oceanospirillum maris DSM 6286: Methionine Metabolism
Organism: Oceanospirillum maris DSM 6286
14 reactions and 12 genes.
The model file names no subsystems; reactions are grouped by the subsystem or pathway that their identifiers have in BiGG, VMH, KEGG or MetaCyc, so a group may be only a fragment of its pathway.

1. Homoserine O trans acetylase, EC 2.3.1.31
   Acetyl-CoA + L-Homoserine <=> Coenzyme A + O Acetyl L homoserine  (cytosol)
   Genes: WP_028303600.1 and WP_036590550.1

2. O acetylhomoserine  thiol  lyase, EC 2.5.1.49
   Hydrogen sulfide + O Acetyl L homoserine => Acetate + H+ + L-Homocysteine  (cytosol)
   Genes: WP_028303636.1

3. Adenosylhomocysteinase, EC 3.3.1.1
   S-Adenosyl-L-homocysteine + H2O <=> Adenosine + L-Homocysteine  (cytosol)
   Genes: WP_036591065.1

4. Cystathionine beta synthase, EC 4.2.1.22
   L-Homocysteine + L-Serine => L-Cystathionine + H2O  (cytosol)

5. Cystathionine b-lyase, EC 4.4.1.8
   L-Cystathionine + H2O => L-Homocysteine + Ammonium + Pyruvate  (cytosol)
   Genes: WP_028304102.1

6. Methionine synthase, EC 2.1.1.13
   5-Methyltetrahydrofolate + L-Homocysteine => H+ + L-Methionine + 5,6,7,8-Tetrahydrofolate  (cytosol)
   Genes: WP_028303511.1 or WP_051206488.1

7. Methionine adenosyltransferase, EC 2.5.1.6
   ATP + H2O + L-Methionine => S-Adenosyl-L-methionine + Phosphate + Diphosphate  (cytosol)
   Genes: WP_028304231.1

8. Cytosine 5 methyltransferase, EC 2.1.1.37
   S-Adenosyl-L-methionine + Cytosine <=> S-Adenosyl-L-homocysteine + H+ + 5-Methylcytosine  (cytosol)

9. Methionine g lyase, EC 4.4.1.11
   H2O + L-Methionine => 2-Oxobutanoate + Ammonium + Methanethiol  (cytosol)
   Genes: WP_028304102.1

10. Methionine oxidation (spontaneous)
   Hydrogen peroxide + L-Methionine => H2O + L-Methionine Sulfoxide  (cytosol)
   Genes: none (spontaneous)

11. L-methionine-S-oxide reductase, EC 1.8.4.14
   L-Methionine Sulfoxide + Reduced thioredoxin => H2O + L-Methionine + Oxidized thioredoxin  (cytosol)
   Genes: (WP_028303571.1 and WP_028305237.1) or (WP_028303571.1 and WP_051206316.1)

12. Methionine oxidation 2 (spontaneous)
   Hydrogen peroxide + L-Methionine => H2O + L-methionine-R-sulfoxide  (cytosol)
   Genes: none (spontaneous)

13. L-methionine-R-sulfoxide reductase, EC 1.8.4.14
   L-methionine-R-sulfoxide + Reduced thioredoxin => H2O + L-Methionine + Oxidized thioredoxin  (cytosol)
   Genes: (WP_028305237.1 and WP_084632295.1) or (WP_051206316.1 and WP_084632295.1)

14. METS, EC 2.1.1.13
   5-Methyltetrahydrofolate + L-Homocysteine => L-Methionine + 5,6,7,8-Tetrahydrofolate  (cytosol)
   Genes: WP_028303511.1 or WP_051206488.1

Genes: WP_036591065.1, WP_028303636.1, WP_028304102.1, WP_028303600.1, WP_036590550.1, WP_028304231.1, WP_028303511.1, WP_051206488.1, WP_028303571.1, WP_028305237.1, WP_051206316.1, WP_084632295.1